Organism: Propioniciclava tarda. Proteins placed by automatic annotation (unreviewed entries).

Sub-pathway: carbamoyl phosphate from L-arginine
Step 1 of 2: arginine deiminase (EC 3.5.3.6). Genes: arcA (ET996_10900, A0A4Q9KL17)
  L-arginine + H2O = L-citrulline + NH4(+) [RHEA:19597]

Pathway: L-arginine degradation via ADI pathway (amino-acid degradation) in Propioniciclava tarda.
